Pathway: Shigellosis - Rouxiella chamberiensis
KEGG pathway rcb05131
Organism: Rouxiella chamberiensis (Prokaryotes > Bacteria > Enterobacteria > Rouxiella)
Derived from the reference map by orthology, which does not show that the pathway is active here.
Class: Human Diseases > Infectious disease: bacterial

Genes:
* O1V66_17545: flagellin [K02406]
* sctF (O1V66_09125): type III secretion system needle filament subunit SctF [K03221]
* sctE (O1V66_09055): invasin B [K13285]
* O1V66_09040: IpaD/SipD/SspD family type III secretion system needle tip protein [K13287]
